MapMan bin: RNA processing > RNA modification > tRNA methylation > TRM6-TRM61 tRNA adenosine-methyltransferase complex
Species: Solanum tuberosum
Database: MapMan bin assignment (PLAZA 5.0)
Identifier: 16.5.7.1
Parent bin: RNA processing > RNA modification > tRNA methylation
Child terms with annotated genes: RNA processing > RNA modification > tRNA methylation > TRM6-TRM61 tRNA adenosine-methyltransferase complex > component TRM61 (1); RNA processing > RNA modification > tRNA methylation > TRM6-TRM61 tRNA adenosine-methyltransferase complex > component TRM6 (1)

RNA processing > RNA modification > tRNA methylation > TRM6-TRM61 tRNA adenosine-methyltransferase complex > component TRM61 (1):
- LOC102597671 (tRNA (adenine(58)-N(1))-methyltransferase catalytic subunit TRMT61A)

RNA processing > RNA modification > tRNA methylation > TRM6-TRM61 tRNA adenosine-methyltransferase complex > component TRM6 (1):
- LOC102594727 (tRNA (adenine(58)-N(1))-methyltransferase non-catalytic subunit trm6)
